Organism: Pisum sativum
Source: MapMan bin assignment (PLAZA 5.0)

Genes assigned to this bin (1):
- Psat1g028800

MapMan bin: Protein modification > phosphorylation > protein tyrosine phosphatase (PTP) superfamily > PTP phosphatase (SSU72)
Identifier: 18.4.24.3
Parent bin: Protein modification > phosphorylation > protein tyrosine phosphatase (PTP) superfamily
